Streptomyces sp. cg2

Carbohydrate-active enzymes of this genome, by CAZy family (locus or protein name [GenBank protein]).
Taxonomy ID: 3238799
Lineage: cellular organisms; Bacteria; Bacillati; Actinomycetota; Actinomycetes; Kitasatosporales; Streptomycetaceae; Streptomyces; unclassified Streptomyces
Glycoside Hydrolases (GH) in 85 proteins; GlycosylTransferases (GT) in 81 proteins; Polysaccharide Lyases (PL) in 3 proteins; Carbohydrate Esterases (CE) in 10 proteins; Auxiliary Activitys (AA) in 2 proteins; Carbohydrate-Binding Modules (CBM) in 22 proteins

GH1 (1): AB5J89_14545 [XDS24720.1]
GH3 (5): AB5J89_14055 [XDS24629.1]; AB5J89_15640 [XDS24909.1]; AB5J89_35340 (BglX) [XDS28412.1]; AB5J89_26500 [XDS26832.1]; AB5J89_06705 [XDS23281.1]
GH4 (2): AB5J89_14580 [XDS24727.1]; AB5J89_15195 [XDS24835.1]
GH5 (2): AB5J89_35720 [XDS28484.1]; AB5J89_37800 [XDS28871.1]
GH13 (8): AB5J89_29805 (TreY) [XDS27420.1]; AB5J89_13175 [XDS24469.1]; AB5J89_30910 [XDS27622.1]; AB5J89_34880 [XDS28325.1]; AB5J89_27325 [XDS26975.1]; AB5J89_13195 [XDS24472.1]; AB5J89_27320 (TreS) [XDS26974.1]; AB5J89_39260 [XDS29131.1]
GH15 (3): AB5J89_05940 [XDS23143.1]; AB5J89_11385 [XDS24136.1]; AB5J89_11045 [XDS29362.1]
GH18 (5): AB5J89_00590 [XDS22205.1]; AB5J89_34615 [XDS28276.1]; AB5J89_35240 [XDS28393.1]; AB5J89_15780 [XDS24932.1]; AB5J89_35575 (fragment) [XDS28456.1]
GH18+CBM5 (2): AB5J89_06700 [XDS23280.1]; AB5J89_37125 [XDS28750.1]
GH19 (1): AB5J89_36490 [XDS28631.1]
GH20 (3): AB5J89_16375 [XDS25038.1]; AB5J89_15735 [XDS24925.1]; AB5J89_24735 [XDS26522.1]
GH23 (2): AB5J89_03560 [XDS22707.1]; AB5J89_23175 [XDS26234.1]
GH25 (4): AB5J89_27405 [XDS26989.1]; AB5J89_37470 (fragment) [XDS28810.1]; AB5J89_26780 [XDS26880.1]; AB5J89_35770 [XDS28494.1]
GH27 (1): AB5J89_08480 [XDS23604.1]
GH31 (1): AB5J89_08135 [XDS23539.1]
GH33 (1): AB5J89_31365 [XDS27706.1]
GH35 (1): AB5J89_39590 [XDS29189.1]
GH38 (2): AB5J89_30140 [XDS27481.1]; AB5J89_35710 [XDS28482.1]
GH42 (1): AB5J89_17310 [XDS25202.1]
GH46 (2): AB5J89_03415 [XDS22679.1]; AB5J89_30350 [XDS27520.1]
GH55 (1): AB5J89_37140 [XDS28753.1]
GH64 (1): AB5J89_11050 [XDS24077.1]
GH65 (1): AB5J89_35980 [XDS28535.1]
GH65+CBM32 (1): AB5J89_15655 [XDS24912.1]
GH77 (1): AB5J89_15145 (MalQ) [XDS24827.1]
GH84 (1): AB5J89_30430 [XDS27535.1]
GH84+CBM32 (1): AB5J89_15155 [XDS29404.1]
GH85 (1): AB5J89_35715 [XDS28483.1]
GH92 (2): AB5J89_29555 [XDS27377.1]; AB5J89_34530 [XDS28259.1]
GH101 (1): AB5J89_12075 [XDS24266.1]
GH109 (1): AB5J89_34875 [XDS28324.1]
GH141 (1): AB5J89_04175 [XDS22816.1]
GH154 (1): AB5J89_04950 [XDS22962.1]
GH171 (1): AB5J89_10640 [XDS24000.1]
GH176 (1): AB5J89_29075 [XDS29601.1]
GH178 (1): AB5J89_13665 [XDS24558.1]
GH183 (1): AB5J89_37895 [XDS28890.1]
GH184 (1): AB5J89_26025 [XDS26748.1]
GHnc (9): AB5J89_35775 [XDS28495.1]; AB5J89_13445 [XDS24519.1]; AB5J89_12000 [XDS24252.1]; AB5J89_35785 [XDS29681.1]; AB5J89_39525 [XDS29179.1]; AB5J89_17410 [XDS25219.1]; AB5J89_11250 [XDS24109.1]; AB5J89_25600 [XDS26671.1]; AB5J89_02415 [XDS22509.1]
GHnc+CBM50 (5): AB5J89_34435 [XDS28243.1]; AB5J89_17120 [XDS25171.1]; AB5J89_17125 [XDS25172.1]; AB5J89_20035 [XDS25677.1]; AB5J89_10960 [XDS24061.1]
GT1 (12): AB5J89_25350 [XDS26627.1]; AB5J89_25150 (MgT) [XDS26593.1]; AB5J89_17530 [XDS25241.1]; AB5J89_05695 [XDS23100.1]; AB5J89_25370 [XDS26630.1]; AB5J89_25380 [XDS26632.1]; AB5J89_25415 [XDS26638.1]; AB5J89_39430 [XDS29163.1]; AB5J89_39675 (fragment) [XDS29206.1]; AB5J89_25375 [XDS26631.1]; AB5J89_25365 [XDS29557.1]; AB5J89_39335 [XDS29146.1]
GT2 (22): AB5J89_08820 [XDS29347.1]; AB5J89_30050 [XDS27464.1]; AB5J89_37065 [XDS28739.1]; AB5J89_16185 [XDS25003.1]; AB5J89_17065 [XDS29430.1]; AB5J89_38970 [XDS29711.1]; AB5J89_06325 [XDS23211.1]; AB5J89_06415 [XDS23227.1]; AB5J89_00130 [XDS22128.1]; AB5J89_29840 [XDS27426.1]; AB5J89_21780 [XDS25991.1]; AB5J89_35615 [XDS28464.1]; AB5J89_24800 [XDS26534.1]; AB5J89_16590 [XDS25074.1]; AB5J89_16545 [XDS25065.1]; AB5J89_16855 [XDS25123.1]; AB5J89_16580 [XDS25072.1]; AB5J89_38750 [XDS29045.1]; AB5J89_08685 [XDS23642.1]; AB5J89_21405 [XDS25927.1]; AB5J89_16550 [XDS25066.1]; AB5J89_06825 [XDS23304.1]
GT4 (23): AB5J89_14145 [XDS24646.1]; AB5J89_39290 [XDS29137.1]; AB5J89_06290 [XDS29320.1]; AB5J89_10955 [XDS24060.1]; AB5J89_27410 [XDS26990.1]; AB5J89_15825 [XDS24941.1]; AB5J89_11060 [XDS24079.1]; AB5J89_08260 [XDS23563.1]; AB5J89_02780 [XDS22570.1]; AB5J89_17070 [XDS25162.1]; AB5J89_38760 [XDS29047.1]; AB5J89_06250 [XDS23197.1]; AB5J89_26200 [XDS26782.1]; AB5J89_12660 [XDS24374.1]; AB5J89_08255 [XDS23562.1]; AB5J89_07580 [XDS23441.1]; AB5J89_09605 [XDS23811.1]; AB5J89_38755 [XDS29046.1]; AB5J89_05185 [XDS23005.1]; AB5J89_15835 [XDS29415.1]; AB5J89_13675 [XDS24560.1]; AB5J89_23535 (MshA) [XDS29525.1]; AB5J89_05180 [XDS23004.1]
GT20 (2): AB5J89_23755 [XDS26339.1]; AB5J89_39415 [XDS29160.1]
GT28 (2): AB5J89_27210 [XDS26955.1]; AB5J89_12410 (MurG) [XDS24327.1]
GT39 (1): AB5J89_17430 [XDS25223.1]
GT51 (6): AB5J89_26440 [XDS26822.1]; AB5J89_32170 [XDS29640.1]; AB5J89_16090 [XDS24987.1]; AB5J89_25665 [XDS26684.1]; AB5J89_22245 [XDS26068.1]; AB5J89_20770 [XDS25814.1]
GT81 (1): AB5J89_23760 [XDS26340.1]
GT87 (2): AB5J89_14730 [XDS24755.1]; AB5J89_23865 [XDS26361.1]
GT119 (6): AB5J89_12415 (FtsW) [XDS24328.1]; AB5J89_26865 [XDS26891.1]; AB5J89_14930 [XDS24791.1]; AB5J89_38775 (RodA) [XDS29707.1]; AB5J89_18275 [XDS29450.1]; AB5J89_20520 [XDS25767.1]
GTnc (3): AB5J89_34165 [XDS29666.1]; AB5J89_14210 [XDS24658.1]; AB5J89_16795 [XDS25111.1]
PL8 (1): AB5J89_27775 [XDS27056.1]
PL12 (1): AB5J89_06275 [XDS23202.1]
PL31 (1): AB5J89_11970 (fragment) [XDS29731.1]
CE4 (3): AB5J89_33905 [XDS28153.1]; AB5J89_20190 [XDS25703.1]; AB5J89_39745 [XDS29217.1]
CE4+GT2 (1): AB5J89_03410 [XDS22678.1]
CE7 (1): AB5J89_34760 [XDS28301.1]
CE9 (1): AB5J89_23720 (NagA) [XDS26333.1]
CE14 (4): AB5J89_32270 [XDS27864.1]; AB5J89_03460 [XDS22688.1]; AB5J89_25210 (McA) [XDS26604.1]; AB5J89_25960 (MshB) [XDS26735.1]
AA10 (2): AB5J89_35470 [XDS28437.1]; AB5J89_10800 [XDS24030.1]
CBM13 (4): AB5J89_02990 [XDS22603.1]; AB5J89_02600 [XDS22541.1]; AB5J89_02985 [XDS22602.1]; AB5J89_19715 [XDS25627.1]
CBM35 (1): AB5J89_23710 [XDS26331.1]
CBM42 (1): AB5J89_09115 [XDS23719.1]
CBM48+GH13 (5): AB5J89_27355 (GlgX) [XDS26981.1]; AB5J89_13145 (PulA) [XDS24463.1]; AB5J89_29785 (TreZ) [XDS27416.1]; AB5J89_29815 (GlgX) [XDS27422.1]; AB5J89_27310 (GlgB) [XDS29584.1]
CBM50 (1): AB5J89_32120 [XDS27838.1]
CBMnc (1): AB5J89_19300 [XDS25558.1]